# D3ZIP0
Organism: Rattus norvegicus (translated from human by orthology)
Evidence: text mining, prediction, high-throughput screens or automatic expansion of pathway diagrams; not curated as such by hand
Identifier: D3ZIP0

Text-mined or predicted regulation:
1. Nfatc1 induces transcription of D3ZIP0 [ExTRI; PMID 22045870]